MapMan bin: Chromatin organisation > nucleosome remodeling > SWI/SNF chromatin remodeling complexes > core modules
Species: Solanum tuberosum
Database: MapMan bin assignment (PLAZA 5.0)
Identifier: 12.4.1.1
Parent bin: Chromatin organisation > nucleosome remodeling > SWI/SNF chromatin remodeling complexes
Child terms with annotated genes: Chromatin organisation > nucleosome remodeling > SWI/SNF chromatin remodeling complexes > core modules > component SWI3 (3); Chromatin organisation > nucleosome remodeling > SWI/SNF chromatin remodeling complexes > core modules > component SWP73 (2); Chromatin organisation > nucleosome remodeling > SWI/SNF chromatin remodeling complexes > core modules > component ARP7 (1); Chromatin organisation > nucleosome remodeling > SWI/SNF chromatin remodeling complexes > core modules > component BSH (1)

Chromatin organisation > nucleosome remodeling > SWI/SNF chromatin remodeling complexes > core modules > component SWI3 (3):
- LOC102578885 (SWI/SNF complex subunit SWI3A-like)
- LOC102584029 (SWI/SNF complex subunit SWI3B)
- LOC102582052 (SWI/SNF complex subunit SWI3D)

Chromatin organisation > nucleosome remodeling > SWI/SNF chromatin remodeling complexes > core modules > component SWP73 (2):
LOC102587176 LOC102602635

Chromatin organisation > nucleosome remodeling > SWI/SNF chromatin remodeling complexes > core modules > component ARP7 (1):
- LOC102598577 (actin-related protein 7)

Chromatin organisation > nucleosome remodeling > SWI/SNF chromatin remodeling complexes > core modules > component BSH (1):
PGSC0003DMG400027786
